Organism: Hoyosella altamirensis. Proteins placed by automatic annotation (unreviewed entries).

Member. Genes: FHU29_001748 (A0A839RMD6)
  C-terminal L-cysteinyl-[HypE protein] + carbamoyl phosphate + ATP + H2O = C-terminal S-carboxamide-L-cysteinyl-[HypE protein] + AMP + phosphate + diphosphate + H(+) [RHEA:55636]

Pathway: [NiFe] hydrogenase maturation (protein modification) in Hoyosella altamirensis.
